Tetrahydrofolate biosynthesis in Streptococcus pluranimalium

Class: Cofactor biosynthesis. Proteins placed by automatic annotation (unreviewed entries).

Sub-pathway: 2-amino-4-hydroxy-6-hydroxymethyl-7,8-dihydropteridine diphosphate from 7,8-dihydroneopterin triphosphate
Step 3 of 4: dihydroneopterin aldolase (EC 4.1.2.25). Genes: folB (C0J00_04320, A0A2L0D423)
  7,8-dihydroneopterin = 6-hydroxymethyl-7,8-dihydropterin + glycolaldehyde [RHEA:10540]
Step 4 of 4: 2-amino-4-hydroxy-6-hydroxymethyldihydropteridine diphosphokinase (EC 2.7.6.3). Genes: folK (C0J00_04325, A0A2L0D489)
  6-hydroxymethyl-7,8-dihydropterin + ATP = (7,8-dihydropterin-6-yl)methyl diphosphate + AMP + H(+) [RHEA:11412]

Sub-pathway: 7,8-dihydrofolate from 2-amino-4-hydroxy-6-hydroxymethyl-7,8-dihydropteridine diphosphate and 4-aminobenzoate
Step 1 of 2: dihydropteroate synthase (EC 2.5.1.15). Genes: folP (C0J00_04315, A0A2L0D469)
  (7,8-dihydropterin-6-yl)methyl diphosphate + 4-aminobenzoate = 7,8-dihydropteroate + diphosphate [RHEA:19949]

Sub-pathway: 5,6,7,8-tetrahydrofolate from 7,8-dihydrofolate
Step 1 of 1: dihydrofolate reductase (EC 1.5.1.3). Genes: C0J00_03810 (A0A2L0D3N1)
  (6S)-5,6,7,8-tetrahydrofolate + NADP(+) = 7,8-dihydrofolate + NADPH + H(+) [RHEA:15009]
